Organism: Pseudomonas aeruginosa UCBPP-PA14. Proteins placed by automatic annotation (unreviewed entries).

Sub-pathway: AMP from IMP
Step 2 of 2: adenylosuccinate lyase (EC 4.3.2.2). Genes: purB (PA14_30110, A0A0H2ZAX4)
  (2S)-2-[5-amino-1-(5-phospho-beta-D-ribosyl)imidazole-4-carboxamido]succinate = 5-amino-1-(5-phospho-beta-D-ribosyl)imidazole-4-carboxamide + fumarate [RHEA:23920]
  N(6)-(1,2-dicarboxyethyl)-AMP = fumarate + AMP [RHEA:16853]

Not placed at a step:
Member: 3-carboxy-cis,cis-muconate cycloisomerase (EC 5.5.1.2). Genes: PA14_18830 (A0A0H2ZEK9)
  2-(carboxymethyl)-5-oxo-2,5-dihydro-2-furoate = 3-carboxy-cis,cis-muconate + H(+) [RHEA:23656]

Pathway: AMP biosynthesis via de novo pathway (purine metabolism) in Pseudomonas aeruginosa UCBPP-PA14.
